A KEGG organism pathway
Organism: Pelagibacterium flavum (Prokaryotes > Bacteria > Alphaproteobacteria > Pelagibacterium)
Projected from a reference pathway through KEGG orthologs, so not all of it need apply to this organism.

[Genes]
* hfq (OF122_10745): RNA chaperone Hfq [K03666]
* trpE (OF122_10875): anthranilate synthase component I [K01657; EC 4.1.3.27]
* OF122_10880: aminodeoxychorismate/anthranilate synthase component II [K01658; EC 4.1.3.27]
* OF122_14495: 3-deoxy-7-phosphoheptulonate synthase class II [K01626; EC 2.5.1.54]
* OF122_08055: PhzF family phenazine biosynthesis protein [K06998; EC 5.3.3.17]
* OF122_12175: ABC transporter permease [K02053]
* OF122_12180: ABC transporter permease [K02054]
* OF122_12170: ABC transporter ATP-binding protein [K02052]
* OF122_02710: ABC transporter substrate-binding protein [K01999]
* OF122_03965: ABC transporter substrate-binding protein [K01999]
* OF122_09180: substrate-binding protein [K01999]
* OF122_11510: substrate-binding domain-containing protein [K01999]
* OF122_08950: ABC transporter substrate-binding protein [K01999]
* OF122_01815: branched-chain amino acid ABC transporter permease [K01997]
* OF122_02700: branched-chain amino acid ABC transporter permease [K01997]
* OF122_03960: branched-chain amino acid ABC transporter permease [K01997]
* OF122_09185: branched-chain amino acid ABC transporter permease [K01997]
* OF122_11525: branched-chain amino acid ABC transporter permease [K01997]
* OF122_01875: branched-chain amino acid ABC transporter permease [K01997]
* OF122_08955: branched-chain amino acid ABC transporter permease [K01997]
* OF122_02705: branched-chain amino acid ABC transporter permease [K01998]
* OF122_03955: branched-chain amino acid ABC transporter permease [K01998]
* OF122_08960: branched-chain amino acid ABC transporter permease [K01998]
* OF122_11530: branched-chain amino acid ABC transporter permease [K01998]
* OF122_01880: branched-chain amino acid ABC transporter permease [K01998]
* OF122_01805: ATP-binding cassette domain-containing protein [K01995]
* OF122_01885: ABC transporter ATP-binding protein [K01995]
* OF122_02690: ABC transporter ATP-binding protein [K01995]
* OF122_03975: ABC transporter ATP-binding protein [K01995]
* OF122_08940: ABC transporter ATP-binding protein [K01995]
* OF122_09195: ABC transporter ATP-binding protein [K01995]
* OF122_11515: ABC transporter ATP-binding protein [K01995]
* OF122_01800: ATP-binding cassette domain-containing protein [K01996]
* OF122_01890: ABC transporter ATP-binding protein [K01996]
* OF122_02695: ABC transporter ATP-binding protein [K01996]
* OF122_03970: ABC transporter ATP-binding protein [K01996]
* OF122_08945: ABC transporter ATP-binding protein [K01996]
* OF122_09200: ABC transporter ATP-binding protein [K01996]
* OF122_11520: ABC transporter ATP-binding protein [K01996]
* OF122_04170: long-chain fatty acid--CoA ligase [K01897; EC 6.2.1.3]
* OF122_18805: response regulator [K13815]
* OF122_17925: transcriptional repressor [K09823]
* ribD (OF122_11810): bifunctional diaminohydroxyphosphoribosylaminopyrimidine deaminase/5-amino-6-(5-phosphoribosylamino)uracil reductase RibD [K11752; EC 3.5.4.26, 1.1.1.193]
* OF122_07565: DMT family transporter [K09936]
* OF122_07570: DMT family transporter [K09936]
* OF122_04190: peptide ABC transporter substrate-binding protein [K15580]
* oppB (OF122_04195): oligopeptide ABC transporter permease OppB [K15581]
* OF122_04200: ABC transporter permease subunit [K15582]
* OF122_04205: ABC transporter ATP-binding protein [K15583]
* OF122_04210: ATP-binding cassette domain-containing protein [K10823]
* OF122_18875: ATP-binding cassette domain-containing protein [K10823]
* OF122_01540: ABC transporter substrate-binding protein [K02035]
* OF122_02855: ABC transporter substrate-binding protein [K02035]
* OF122_05460: ABC transporter substrate-binding protein [K02035]
* OF122_10250: ABC transporter substrate-binding protein [K02035]
* OF122_12100: ABC transporter substrate-binding protein [K02035]
* OF122_17950: ABC transporter substrate-binding protein [K02035]
* OF122_18460: ABC transporter substrate-binding protein [K02035]
* OF122_18550: ABC transporter substrate-binding protein [K02035]
* OF122_01690: ABC transporter substrate-binding protein [K02035]
* OF122_01535: ABC transporter permease [K02033]
* OF122_02860: ABC transporter permease [K02033]
* OF122_05465: ABC transporter permease [K02033]
* OF122_10255: ABC transporter permease [K02033]
* OF122_12105: ABC transporter permease [K02033]
* OF122_17945: ABC transporter permease [K02033]
* OF122_18555: ABC transporter permease [K02033]
* OF122_18890: ABC transporter permease [K02033]
* OF122_01710: ABC transporter permease [K02033]
* OF122_01530: ABC transporter permease [K02034]
* OF122_01705: ABC transporter permease [K02034]
* OF122_02865: ABC transporter permease [K02034]
* OF122_05470: ABC transporter permease [K02034]
* OF122_10260: ABC transporter permease [K02034]
* OF122_12110: dipeptide/oligopeptide/nickel ABC transporter permease/ATP-binding protein [K02031]
* OF122_17940: ABC transporter permease [K02034]
* OF122_18560: ABC transporter permease [K02034]
* OF122_18885: ABC transporter permease [K02034]
* OF122_01525: ABC transporter ATP-binding protein [K02031]
* OF122_01715: ABC transporter ATP-binding protein [K02031]
* OF122_02870: ABC transporter ATP-binding protein [K02031]
* OF122_05475: ABC transporter ATP-binding protein [K02031]
* OF122_10265: dipeptide ABC transporter ATP-binding protein [K02031]
* OF122_17935: ABC transporter ATP-binding protein [K02031]
* OF122_18570: ABC transporter ATP-binding protein [K02031]
* OF122_18880: ABC transporter ATP-binding protein [K02031]
* OF122_01520: ATP-binding cassette domain-containing protein [K02032]
* OF122_01720: ATP-binding cassette domain-containing protein [K02032]
* OF122_05480: ATP-binding cassette domain-containing protein [K02032]
* OF122_12115: ATP-binding cassette domain-containing protein [K02032]
* OF122_18575: ATP-binding cassette domain-containing protein [K02032]
* yidC (OF122_17445): membrane protein insertase YidC [K03217]
* secD (OF122_10385): protein translocase subunit SecD [K12257]
* secE (OF122_09255): preprotein translocase subunit SecE [K03073]
* secG (OF122_10860): preprotein translocase subunit SecG [K03075]
* secY (OF122_09425): preprotein translocase subunit SecY [K03076]
* yajC (OF122_10380): preprotein translocase subunit YajC [K03210]
* secA (OF122_03325): preprotein translocase subunit SecA [K03070; EC 7.4.2.8]
* ftsY (OF122_00770): signal recognition particle-docking protein FtsY [K03110]
* secB (OF122_00560): protein-export chaperone SecB [K03071]
* ffh (OF122_00790): signal recognition particle protein [K03106; EC 3.6.5.4]

This pathway is Quorum sensing - Pelagibacterium flavum.
KEGG pathway pem02024
Class: Cellular Processes > Cellular community - prokaryotes
